Pathway: Alanine, aspartate and glutamate metabolism - Kaistia sp. 32K
KEGG pathway kai00250
Organism: Kaistia sp. 32K (Prokaryotes > Bacteria > Alphaproteobacteria > Kaistia)
The steps and any description are KEGG's general ones. This genome's genes are matched to them by orthology.
Class: Metabolism > Amino acid metabolism

## GABA (gamma-Aminobutyrate) shunt (module M00027, partly present)
1) L-Glutamate => 4-Aminobutanoate. L-Glutamate <=> 4-Aminobutanoate + CO2 (R00261, EC 4.1.1.15). Catalysed by glutamate decarboxylase: gadA (K32_41670).
2) 4-Aminobutanoate <=> Succinate semialdehyde. Reaction R01648 or R10178. No gene is listed for this step.
3) Succinate semialdehyde => Succinate. Succinate semialdehyde + NAD+ + H2O <=> Succinate + NADH + H+ (R00713, EC 1.2.1.16). Catalysed by succinate-semialdehyde dehydrogenase / glutarate-semialdehyde dehydrogenase: K32_08420, davD (K32_18750), gabD_1 (K32_27740), K32_41260, gabD_2 (K32_47430). Alternatively: Succinate semialdehyde + NADP+ + H2O <=> Succinate + NADPH + H+ (R00714, EC 1.2.1.16, 1.2.1.79). Catalysed by succinate-semialdehyde dehydrogenase / glutarate-semialdehyde dehydrogenase: K32_08420, davD, gabD_1, K32_41260, gabD_2.

## Further reactions
- L-Glutamate <=> Ammonia + 2-Oxoglutarate. L-Glutamate + NADP+ + H2O <=> 2-Oxoglutarate + Ammonia + NADPH + H+ (R00248, EC 1.4.1.13, 1.4.1.4). Catalysed by glutamate dehydrogenase (NADP+): K32_22540; glutamate synthase (NADPH) large chain: K32_36340; glutamate synthase (NADPH) small chain: K32_36350.
- L-Glutamine + 2-Oxoglutarate => L-Glutamate. 2 L-Glutamate + NADP+ <=> L-Glutamine + 2-Oxoglutarate + NADPH + H+ (R00114, EC 1.4.1.13). Catalysed by glutamate synthase (NADPH) large chain: K32_36340; glutamate synthase (NADPH) small chain: K32_36350.
- L-Glutamate => L-Glutamine. ATP + L-Glutamate + Ammonia <=> ADP + Orthophosphate + L-Glutamine (R00253, EC 6.3.1.2). Catalysed by glutamine synthetase: K32_04520, K32_06280, glnA (K32_23460), K32_33170.
- L-Glutamine => Ammonia + L-Glutamate. L-Glutamine + H2O <=> L-Glutamate + Ammonia (R00256, EC 3.5.1.2, 6.3.5.5). Catalysed by glutaminase: glsA1 (K32_41690); carbamoyl-phosphate synthase large subunit: K32_25280, carB (K32_31870); carbamoyl-phosphate synthase small subunit: carA (K32_31760); phosphoribosylformylglycinamidine synthase subunit PurQ / glutaminase: purQ (K32_29220).
- L-Glutamine => Carbamoyl phosphate. 2 ATP + L-Glutamine + HCO3- + H2O <=> 2 ADP + Orthophosphate + L-Glutamate + Carbamoyl phosphate (R00575, EC 6.3.5.5). Catalysed by carbamoyl-phosphate synthase large subunit: K32_25280, carB; carbamoyl-phosphate synthase small subunit: carA.
- L-Glutamine => D-Glucosamine 6-phosphate. L-Glutamine + D-Fructose 6-phosphate <=> L-Glutamate + D-Glucosamine 6-phosphate (R00768, EC 2.6.1.16). Catalysed by glutamine---fructose-6-phosphate transaminase (isomerizing): glmS_1 (K32_22260), glmS_2 (K32_31130).
- L-Glutamine => 5-Phosphoribosylamine. 5-Phosphoribosylamine + Diphosphate + L-Glutamate <=> L-Glutamine + 5-Phospho-alpha-D-ribose 1-diphosphate + H2O (R01072, EC 2.4.2.14). Catalysed by amidophosphoribosyltransferase: purF (K32_15230).
- (S)-1-Pyrroline-5-carboxylate <=> L-Glutamate. (S)-1-Pyrroline-5-carboxylate + NAD+ + 2 H2O <=> L-Glutamate + NADH + H+ (R00707, EC 1.2.1.88). Catalysed by RHH-type transcriptional regulator, proline utilization regulon repressor / proline dehydrogenase / delta 1-pyrroline-5-carboxylate dehydrogenase: putA (K32_14840).
- (S)-1-Pyrroline-5-carboxylate <=> L-Glutamate. (S)-1-Pyrroline-5-carboxylate + NADP+ + 2 H2O <=> L-Glutamate + NADPH + H+ (R00708, EC 1.2.1.88). Catalysed by RHH-type transcriptional regulator, proline utilization regulon repressor / proline dehydrogenase / delta 1-pyrroline-5-carboxylate dehydrogenase: putA.
- L-Aspartate <=> Oxaloacetate. L-Aspartate + 2-Oxoglutarate <=> Oxaloacetate + L-Glutamate (R00355, EC 2.6.1.1). Catalysed by aspartate aminotransferase: aatA (K32_31940), K32_38870.
- L-Aspartate => Oxaloacetate. L-Aspartate + H2O + Oxygen <=> Oxaloacetate + Ammonia + Hydrogen peroxide (R00357, EC 1.4.3.16). Catalysed by L-aspartate oxidase: K32_09400.
- L-Aspartate => L-Alanine. L-Aspartate <=> L-Alanine + CO2 (R00397, EC 4.1.1.12). Catalysed by aspartate 4-decarboxylase: K32_37910.
- L-Aspartate => N6-(1,2-Dicarboxyethyl)-AMP. GTP + IMP + L-Aspartate <=> GDP + Orthophosphate + N6-(1,2-Dicarboxyethyl)-AMP (R01135, EC 6.3.4.4). Catalysed by adenylosuccinate synthase: purA (K32_35380).
- N6-(1,2-Dicarboxyethyl)-AMP => Fumarate. N6-(1,2-Dicarboxyethyl)-AMP <=> Fumarate + AMP (R01083, EC 4.3.2.2). Catalysed by adenylosuccinate lyase: K32_29150.
- L-Aspartate => N-Carbamoyl-L-aspartate. Carbamoyl phosphate + L-Aspartate <=> Orthophosphate + N-Carbamoyl-L-aspartate (R01397, EC 2.1.3.2). Catalysed by aspartate carbamoyltransferase catalytic subunit: pyrB (K32_35090).
- L-Aspartate => N-(L-Arginino)succinate. ATP + L-Citrulline + L-Aspartate <=> AMP + Diphosphate + N-(L-Arginino)succinate (R01954, EC 6.3.4.5). Catalysed by argininosuccinate synthase: K32_47690.
- N-(L-Arginino)succinate => Fumarate. N-(L-Arginino)succinate <=> Fumarate + L-Arginine (R01086, EC 4.3.2.1). Catalysed by argininosuccinate lyase: argH (K32_39480).

## Compounds on the reference map, across all species
Ammonia; Pyruvate; L-Glutamate; 2-Oxoglutarate; Oxaloacetate; L-Alanine; Succinate; L-Aspartate; L-Glutamine; Fumarate; L-Asparagine; Citrate; Carbamoyl phosphate; Succinate semialdehyde; 4-Aminobutanoate; D-Glucosamine 6-phosphate; D-Aspartate; N-Carbamoyl-L-aspartate; 2-Oxoglutaramate; N-Acetyl-L-aspartate; 2-Oxosuccinamate; 5-Phosphoribosylamine; N-(L-Arginino)succinate; N6-(1,2-Dicarboxyethyl)-AMP; (S)-1-Pyrroline-5-carboxylate; N-Acetylaspartylglutamate; beta-Citryl-L-glutamate; N-Acetylaspartylglutamylglutamate

## Related pathways
- Glycolysis / Gluconeogenesis; Citrate cycle (TCA cycle); Arginine biosynthesis; Purine metabolism; Pyrimidine metabolism; Glycine, serine and threonine metabolism; Monobactam biosynthesis; Lysine biosynthesis; Arginine and proline metabolism; Histidine metabolism; beta-Alanine metabolism; Cyanoamino acid metabolism; D-Amino acid metabolism; Glutathione metabolism; Amino sugar and nucleotide sugar metabolism; Pyruvate metabolism; Glyoxylate and dicarboxylate metabolism; Butanoate metabolism; C5-Branched dibasic acid metabolism; Nicotinate and nicotinamide metabolism; Pantothenate and CoA biosynthesis; Porphyrin metabolism; Nitrogen metabolism
